Relaxin signaling pathway - Macaca fascicularis (crab-eating macaque)
KEGG pathway mcf04926
Organism: Macaca fascicularis (crab-eating macaque) (Eukaryotes > Animals > Mammals > Primates)
Projected from a reference pathway through KEGG orthologs, so not all of it need apply to this organism.
Class: Organismal Systems > Endocrine system

Human relaxin-2 ("relaxin"), originally identified as a peptidic hormone of pregnancy, is now known to exert a range of pleiotropic effects including vasodilatory, anti-fibrotic and angiogenic effects in both males and females. It belongs to the so-called relaxin peptide family which includes the insulin-like peptides INSL3 and INSL5, and relaxin-3 (H3) as well as relaxin. INSL3 has clearly defined specialist roles in male and female reproduction, relaxin-3 is primarily a neuropeptide involved in stress and metabolic control, and INSL5 is widely distributed particularly in the gastrointestinal tract. These members of relaxin peptide family exert such effects binding to different kinds of receptors, classified as relaxin family peptide (RXFP) receptors: RXFP1, RXFP2, RXFP3, and RXFP4. These G protein-coupled receptors predominantly bind relaxin, INSL3, relaxin-3, and INSL-5, respectively. RXFP1 activates a wide spectrum of signaling pathways to generate second messengers that include cAMP and nitric oxide, whereas RXFP2 activates a subset of these pathways. Both RXFP3 and RXFP4 inhibit cAMP production, and RXFP3 activate MAP kinases.

## Interactions and regulation (reference wiring, genes placed by orthology)
RLN2 activates RXFP1.
RXFP1 binds GNAO1, GNAS/107126444 [GNAS] and GNAI2/GNAI3/GNAI1.
GNAO1 inhibits ADCY5.
GNAO1 binds GNB1 group (GNB1, GNB2, GNB3, GNB4, GNB5, GNG2, GNG3, GNG4, GNG5, GNG7, GNG8, GNG10, GNG11, GNG12, GNG13, GNGT1, GNGT2, 102141053 [GNG5], 123568653 [GNG5], 123572350 [GNG5], 102125944 [GNG10]).
ADCY5 activates 3',5'-Cyclic AMP.
3',5'-Cyclic AMP activates PRKACB/PRKACG/PRKACA.
PRKACB/PRKACG/PRKACA activates CREB1 group (CREB1, ATF2, ATF4, CREB3L4, CREB3L3, CREB3, CREB3L1, CREB3L2, CREB5, ATF6B) and NFKBIA by phosphorylation.
CREB1 group induces expression of VEGFA group (VEGFA, VEGFB, VEGFC, VEGFD).
NFKBIA dissociates from NFKB1/RELA.
NFKB1/RELA induces expression of VEGFA group, NOS2/102121432 [NOS2] and MMP2/MMP9.
GNB1 group activates PIK3CA group (PIK3CA, PIK3CB, PIK3CD, PIK3R1, PIK3R2, PIK3R3).
PIK3CA group activates Phosphatidylinositol-3,4,5-trisphosphate.
PIK3CA group indirectly activates RAF1.
Phosphatidylinositol-3,4,5-trisphosphate activates AKT2/AKT1/AKT3 and PRKCZ.
PRKCZ indirectly activates ADCY5.
AKT2/AKT1/AKT3 activates NOS3 by phosphorylation.
NOS3 activates Nitric oxide.
Nitric oxide indirectly induces expression of MMP1, MMP9, MMP2 and MMP13.
Nitric oxide inhibits SMAD2.
SMAD2 induces expression of ACTA2 and COL1A1 group (COL1A1, COL1A2, COL3A1, COL4A4, COL4A3, COL4A1, COL4A6, COL4A5, COL4A2).
RAF1 activates MAP2K1/MAP2K2 by phosphorylation.
MAP2K1/MAP2K2 activates MAPK3/MAPK1 by phosphorylation.
MAPK3/MAPK1 indirectly induces expression of VEGFA group, MMP2/MMP9 and NOS1.
GNAS/107126444 [GNAS] activates ADCY5.
GNAS/107126444 [GNAS] binds GNB1 group.
GNAI2/GNAI3/GNAI1 binds GNB1 group.
MMP2 activates EDN1.
EDN1 activates EDNRB.
EDNRB binds GNAO1 and GNAI2/GNAI3/GNAI1.
MMP9 activates EDN1.
NOS1 activates Nitric oxide.
NOS2/102121432 [NOS2] activates Nitric oxide.
TGFB1 activates the complex of TGFBR1 + TGFBR2.
The complex of TGFBR1 + TGFBR2 activates SMAD2.
RLN2 activates RXFP2.
RXFP2 binds GNAO1 and GNAS/107126444 [GNAS].
GNAO1 inhibits ADCY1 group (ADCY1, ADCY2, ADCY3, ADCY4, ADCY5, ADCY6, ADCY7, ADCY8, ADCY9).
ADCY1 group activates 3',5'-Cyclic AMP.
GNAS/107126444 [GNAS] activates ADCY1 group.
INSL3 activates RXFP2.
RLN3 activates RXFP3.
RXFP3 binds GNAO1, GNAI2/GNAI3/GNAI1 and ARRB1/ARRB2.
RXFP3 indirectly activates EGFR.
GNB1 group activates PLCB4 group (PLCB4, PLCB3, PLCB2, PLCB1).
PLCB4 group indirectly activates PRKCA.
PRKCA indirectly activates NFKBIA.
PRKCA activates MAP2K4/MAP2K7 and HRAS/KRAS/NRAS.
HRAS/KRAS/NRAS activates RAF1.
MAPK3/MAPK1 activates JUN/FOS.
MAP2K4/MAP2K7 activates MAPK12 group (MAPK12, MAPK13, MAPK14, MAPK11) and MAPK9/MAPK10/MAPK8 by phosphorylation.
MAPK9/MAPK10/MAPK8 activates JUN/FOS by phosphorylation.
MAPK12 group activates JUN/FOS by phosphorylation.
PIK3CA group activates SRC.
SRC activates SHC1 group (SHC1, SHC2, SHC3, SHC4).
SHC1 group activates SOS1/SOS2.
SOS1/SOS2 activates HRAS/KRAS/NRAS.
GNAI2/GNAI3/GNAI1 inhibits ADCY1 group.
EGFR activates GRB2.
GRB2 activates SHC1 group.
INSL5 activates RXFP4.
RXFP4 binds GNAO1, GNAI2/GNAI3/GNAI1 and GNA15.
GNA15 activates PLCB4 group.
PLCB4 group activates D-myo-Inositol 1,4,5-trisphosphate and Diacylglycerol.

## Genes
PIK3CA (102122725): phosphatidylinositol 4,5-bisphosphate 3-kinase catalytic subunit alpha isoform isoform X1 [K00922; EC 2.7.1.153]
PIK3CB (102142026): phosphatidylinositol 4,5-bisphosphate 3-kinase catalytic subunit beta isoform [K00922; EC 2.7.1.153]
PIK3CD (102143464): phosphatidylinositol 4,5-bisphosphate 3-kinase catalytic subunit delta isoform isoform X1 [K00922; EC 2.7.1.153]
MMP1 (102142258): interstitial collagenase [K01388; EC 3.4.24.7]
MMP2 (101865544): 72 kDa type IV collagenase [K01398; EC 3.4.24.24]
MMP9 (102117693): matrix metalloproteinase-9 [K01403; EC 3.4.24.35]
NFKB1 (102138273): nuclear factor NF-kappa-B p105 subunit isoform X3 [K02580]
PIK3R1 (101866246): phosphatidylinositol 3-kinase regulatory subunit alpha isoform X2 [K02649]
PIK3R2 (102124804): phosphatidylinositol 3-kinase regulatory subunit beta [K02649]
PIK3R3 (102137291): phosphatidylinositol 3-kinase regulatory subunit gamma isoform X1 [K02649]
PRKCA (102135875): protein kinase C alpha type isoform X2 [K02677; EC 2.7.11.13]
HRAS (102118744): GTPase HRas [K02833]
SOS1 (102135079): son of sevenless homolog 1 isoform X1 [K03099]
SOS2 (102138313): son of sevenless homolog 2 isoform X1 [K03099]
EDNRB (101925209): endothelin receptor type B [K04198]
RXFP1 (102139651): relaxin receptor 1 isoform X8 [K04306]
RXFP2 (102137179): relaxin receptor 2 [K04307]
PRKACB (101926461): cAMP-dependent protein kinase catalytic subunit beta isoform X3 [K04345; EC 2.7.11.11]
PRKACG (102117414): cAMP-dependent protein kinase catalytic subunit gamma [K04345; EC 2.7.11.11]
PRKACA (102142443): cAMP-dependent protein kinase catalytic subunit alpha [K04345; EC 2.7.11.11]
GNG12 (102126944): guanine nucleotide-binding protein G(I)/G(S)/G(O) subunit gamma-12 [K04347]
EGFR (102138724): epidermal growth factor receptor isoform X1 [K04361; EC 2.7.10.1]
GRB2 (102118276): growth factor receptor-bound protein 2 isoform X1 [K04364]
RAF1 (102125312): RAF proto-oncogene serine/threonine-protein kinase isoform X1 [K04366; EC 2.7.11.1]
MAP2K1 (102141214): dual specificity mitogen-activated protein kinase kinase 1 isoform X1 [K04368; EC 2.7.12.2]
MAP2K2 (102140855): dual specificity mitogen-activated protein kinase kinase 2 isoform X1 [K04369; EC 2.7.12.2]
MAPK3 (102116996): mitogen-activated protein kinase 3 isoform X1 [K04371; EC 2.7.11.24]
MAPK1 (102145011): mitogen-activated protein kinase 1 [K04371; EC 2.7.11.24]
ATF4 (102117938): cyclic AMP-dependent transcription factor ATF-4 [K04374]
FOS (102143716): protein C-Fos [K04379]
TGFBR2 (102134273): TGF-beta receptor type-2 isoform X1 [K04388; EC 2.7.11.30]
MAP2K4 (102125035): dual specificity mitogen-activated protein kinase kinase 4 isoform X1 [K04430; EC 2.7.12.2]
MAP2K7 (102126975): dual specificity mitogen-activated protein kinase kinase 7 isoform X2 [K04431; EC 2.7.12.2]
ARRB1 (101925869): beta-arrestin-1 isoform X1 [K04439]
ARRB2 (102125783): beta-arrestin-2 isoform X3 [K04439]
MAPK9 (102118497): mitogen-activated protein kinase 9 isoform X1 [K04440; EC 2.7.11.24]
MAPK10 (102121272): mitogen-activated protein kinase 10 isoform X1 [K04440; EC 2.7.11.24]
MAPK8 (102126339): mitogen-activated protein kinase 8 isoform X2 [K04440; EC 2.7.11.24]
MAPK12 (101867305): mitogen-activated protein kinase 12 isoform X1 [K04441; EC 2.7.11.24]
MAPK13 (101867352): mitogen-activated protein kinase 13 isoform X2 [K04441; EC 2.7.11.24]
MAPK14 (101926770): mitogen-activated protein kinase 14 isoform X3 [K04441; EC 2.7.11.24]
MAPK11 (102134421): mitogen-activated protein kinase 11 isoform X1 [K04441; EC 2.7.11.24]
JUN (102126446): transcription factor Jun [K04448]
ATF2 (101925838): cyclic AMP-dependent transcription factor ATF-2 isoform X1 [K04450]
AKT2 (102132744): RAC-beta serine/threonine-protein kinase isoform X1 [K04456; EC 2.7.11.1]
AKT1 (102142406): RAC-alpha serine/threonine-protein kinase [K04456; EC 2.7.11.1]
AKT3 (102144461): RAC-gamma serine/threonine-protein kinase isoform X4 [K04456; EC 2.7.11.1]
SMAD2 (101925163): mothers against decapentaplegic homolog 2 isoform X1 [K04500]
GNAO1 (102131761): guanine nucleotide-binding protein G(o) subunit alpha isoform X1 [K04534]
GNB1 (102120049): guanine nucleotide-binding protein G(I)/G(S)/G(T) subunit beta-1 [K04536]
GNB2 (101867297): guanine nucleotide-binding protein G(I)/G(S)/G(T) subunit beta-2 [K04537]
GNB4 (102125173): guanine nucleotide-binding protein subunit beta-4 isoform X1 [K04538]
GNB5 (101866657): guanine nucleotide-binding protein subunit beta-5 isoform X2 [K04539]
GNG3 (101925867): guanine nucleotide-binding protein G(I)/G(S)/G(O) subunit gamma-3 [K04540]
GNG4 (102146209): guanine nucleotide-binding protein G(I)/G(S)/G(O) subunit gamma-4 [K04541]
102141053: guanine nucleotide-binding protein G(I)/G(S)/G(O) subunit gamma-5 [K04542]
GNG5 (102145967): guanine nucleotide-binding protein G(I)/G(S)/G(O) subunit gamma-5 [K04542]
123568653: guanine nucleotide-binding protein G(I)/G(S)/G(O) subunit gamma-5-like [K04542]
123572350: LOW QUALITY PROTEIN: guanine nucleotide-binding protein G(I)/G(S)/G(O) subunit gamma-5-like [K04542]
GNG7 (102115852): guanine nucleotide-binding protein G(I)/G(S)/G(O) subunit gamma-7 [K04543]
GNG8 (107128232): guanine nucleotide-binding protein G(I)/G(S)/G(O) subunit gamma-8 isoform X1 [K04544]
102125944: guanine nucleotide-binding protein G(I)/G(S)/G(O) subunit gamma-10-like isoform X1 [K04545]
GNG10 (107127614): guanine nucleotide-binding protein G(I)/G(S)/G(O) subunit gamma-10 [K04545]
GNG11 (102133905): guanine nucleotide-binding protein G(I)/G(S)/G(O) subunit gamma-11 [K04546]
GNG13 (123570590): guanine nucleotide-binding protein G(I)/G(S)/G(O) subunit gamma-13 [K04547]
GNGT1 (102134312): guanine nucleotide-binding protein G(T) subunit gamma-T1 [K04548]
GNGT2 (102142284): guanine nucleotide-binding protein G(I)/G(S)/G(O) subunit gamma-T2 [K04549]
GNAI2 (101926144): guanine nucleotide-binding protein G(I) subunit alpha-2 [K04630]
GNAI3 (102119905): guanine nucleotide-binding protein G(I) subunit alpha-3 [K04630]
GNAI1 (102140224): guanine nucleotide-binding protein G(I) subunit alpha-1 isoform X1 [K04630]
GNAS (102145630): guanine nucleotide-binding protein G(s) subunit alpha isoform X15 [K04632]
107126444: neuroendocrine secretory protein 55 [K04632]
GNA15 (102133761): guanine nucleotide-binding protein subunit alpha-15 isoform X1 [K04637]
TGFBR1 (102115287): TGF-beta receptor type-1 isoform X3 [K04674; EC 2.7.11.30]
NFKBIA (101867458): NF-kappa-B inhibitor alpha [K04734]
RELA (101867324): transcription factor p65 isoform X1 [K04735]
VEGFA (102140241): vascular endothelial growth factor A, long form isoform X1 [K05448]
VEGFC (102117741): vascular endothelial growth factor C isoform X1 [K05449]
VEGFD (107126428): vascular endothelial growth factor D [K05449]
SRC (102116225): proto-oncogene tyrosine-protein kinase Src isoform X1 [K05704; EC 2.7.10.2]
PLCB4 (101925220): 1-phosphatidylinositol 4,5-bisphosphate phosphodiesterase beta-4 isoform X2 [K05858; EC 3.1.4.11]
PLCB3 (102123165): 1-phosphatidylinositol 4,5-bisphosphate phosphodiesterase beta-3 [K05858; EC 3.1.4.11]
PLCB2 (102136896): 1-phosphatidylinositol 4,5-bisphosphate phosphodiesterase beta-2 isoform X1 [K05858; EC 3.1.4.11]
PLCB1 (102140615): 1-phosphatidylinositol 4,5-bisphosphate phosphodiesterase beta-1 isoform X1 [K05858; EC 3.1.4.11]
CREB1 (102141699): cyclic AMP-responsive element-binding protein 1 isoform X2 [K05870]
COL1A1 (102128759): collagen alpha-1(I) chain [K06236]
COL1A2 (102130586): collagen alpha-2(I) chain [K06236]
COL4A4 (102118598): collagen alpha-4(IV) chain isoform X7 [K06237]
COL4A3 (102122146): collagen alpha-3(IV) chain isoform X1 [K06237]
COL4A1 (102122606): collagen alpha-1(IV) chain [K06237]
COL4A6 (102125366): collagen alpha-6(IV) chain isoform X1 [K06237]
COL4A5 (102127262): collagen alpha-5(IV) chain isoform X1 [K06237]
COL4A2 (102131342): collagen alpha-2(IV) chain [K06237]
SHC1 (102142777): SHC-transforming protein 1 isoform X1 [K06279]
GNB3 (102125334): guanine nucleotide-binding protein G(I)/G(S)/G(T) subunit beta-3 isoform X2 [K07825]
GNG2 (101925341): guanine nucleotide-binding protein G(I)/G(S)/G(O) subunit gamma-2 [K07826]
KRAS (102131483): GTPase KRas isoform X1 [K07827]
NRAS (102137913): GTPase NRas [K07828]
MMP13 (102144082): collagenase 3 [K07994; EC 3.4.24.-]
ADCY1 (102147015): adenylate cyclase type 1 isoform X1 [K08041; EC 4.6.1.1]
ADCY2 (102130114): adenylate cyclase type 2 [K08042; EC 4.6.1.1]
ADCY3 (101925741): adenylate cyclase type 3 isoform X3 [K08043; EC 4.6.1.1]
ADCY4 (102123837): adenylate cyclase type 4 isoform X1 [K08044; EC 4.6.1.1]
ADCY5 (102135142): adenylate cyclase type 5 isoform X1 [K08045; EC 4.6.1.1]
ADCY6 (102116122): adenylate cyclase type 6 [K08046; EC 4.6.1.1]
ADCY7 (102125718): adenylate cyclase type 7 isoform X1 [K08047; EC 4.6.1.1]
ADCY8 (102144854): adenylate cyclase type 8 isoform X1 [K08048; EC 4.6.1.1]
ADCY9 (102135923): adenylate cyclase type 9 isoform X1 [K08049; EC 4.6.1.1]
RXFP3 (102127287): relaxin-3 receptor 1 [K08397]
RXFP4 (102131930): relaxin-3 receptor 2 [K08398]
CREB5 (102123367): cyclic AMP-responsive element-binding protein 5 isoform X1 [K09047]
CREB3L4 (102134095): cyclic AMP-responsive element-binding protein 3-like protein 4 isoform X2 [K09048]
CREB3L3 (102136437): cyclic AMP-responsive element-binding protein 3-like protein 3 isoform X1 [K09048]
CREB3 (102139679): cyclic AMP-responsive element-binding protein 3 [K09048]
CREB3L1 (102142378): cyclic AMP-responsive element-binding protein 3-like protein 1 [K09048]
CREB3L2 (102146405): cyclic AMP-responsive element-binding protein 3-like protein 2 isoform X1 [K09048]
ATF6B (102129446): cyclic AMP-dependent transcription factor ATF-6 beta isoform X1 [K09049]
ACTA2 (102139312): actin, aortic smooth muscle [K12313]
NOS1 (102123521): nitric oxide synthase 1 isoform X2 [K13240; EC 1.14.13.39]
102121432: LOW QUALITY PROTEIN: nitric oxide synthase, inducible [K13241; EC 1.14.13.39]
NOS2 (135967611): nitric oxide synthase, inducible isoform X1 [K13241; EC 1.14.13.39]
NOS3 (102143504): nitric oxide synthase 3 isoform X1 [K13242; EC 1.14.13.39]
TGFB1 (102129546): transforming growth factor beta-1 proprotein isoform X2 [K13375]
EDN1 (102115765): endothelin-1 [K16366]
VEGFB (102127655): vascular endothelial growth factor B isoform X1 [K16858]
SHC2 (102125325): SHC-transforming protein 2 isoform X1 [K17447]
SHC3 (102130150): SHC-transforming protein 3 isoform X1 [K17448]
SHC4 (102130383): SHC-transforming protein 4 isoform X1 [K17449]
PRKCZ (101925905): protein kinase C zeta type isoform X1 [K18952; EC 2.7.11.13]
COL3A1 (102125232): collagen alpha-1(III) chain [K19720]
RLN2 (102117529): prorelaxin H2 [K21998]
INSL3 (102135271): insulin-like 3 [K21999]
RLN3 (102137711): relaxin-3 [K22000]
INSL5 (102143319): insulin-like peptide INSL5 [K22001]
